Guanine degradation in Anopheles culicifacies

Class: Purine metabolism. Proteins placed by automatic annotation (unreviewed entries).

Sub-pathway: xanthine from guanine
Step 1 of 1: guanine deaminase (EC 3.5.4.3). Genes: ACUA007819 (A0A182M2H0)
  guanine + H2O + H(+) = xanthine + NH4(+) [RHEA:14665]
